# Protein biosynthesis > ribosome biogenesis > small ribosomal subunit (SSU) > SSU processome > pre-40S ribosomal subunit nuclear assembly > UtpB module > assembly factor (UTP21)

Organism: Solanum lycopersicum
Source: MapMan bin assignment (PLAZA 5.0)

Genes assigned to this bin (1):
- LOC101254131 (uncharacterized LOC101254131)

Identifier: 17.1.3.2.1.3.2
Parent bin: Protein biosynthesis > ribosome biogenesis > small ribosomal subunit (SSU) > SSU processome > pre-40S ribosomal subunit nuclear assembly > UtpB module
